Organism: Salvia bowleyana
Source: MapMan bin assignment (PLAZA 5.0)

Genes assigned to this bin (1):
- SalBow1G5547

MapMan bin: Enzyme classification > EC_6 ligases > EC_6.3 ligase forming carbon-nitrogen bond
Identifier: 50.6.3
Parent bin: Enzyme classification > EC_6 ligases
